Organism: Metabacillus litoralis. Proteins placed by automatic annotation (unreviewed entries).

Sub-pathway: L-serine from 3-phospho-D-glycerate
Step 1 of 3: phosphoglycerate dehydrogenase (EC 1.1.1.95); 2-oxoglutarate reductase (EC 1.1.1.399). Genes: A6K24_13940 (A0A179SMH7), A6K24_19875 (A0A179T4P6), FS935_01895 (A0A5C6W947)
  (2R)-3-phosphoglycerate + NAD(+) = 3-phosphooxypyruvate + NADH + H(+) [RHEA:12641]
  (R)-2-hydroxyglutarate + NAD(+) = 2-oxoglutarate + NADH + H(+) [RHEA:49612]
Step 2 of 3: phosphoserine transaminase (EC 2.6.1.52). Genes: serC (A6K24_07785, A0A179SQE9), serC (FS935_15175, A0A5C6W088)
  O-phospho-L-serine + 2-oxoglutarate = 3-phosphooxypyruvate + L-glutamate [RHEA:14329]
  4-(phosphooxy)-L-threonine + 2-oxoglutarate = (R)-3-hydroxy-2-oxo-4-phosphooxybutanoate + L-glutamate [RHEA:16573]

Pathway: L-serine biosynthesis (amino-acid biosynthesis) in Metabacillus litoralis.
